# Ribosome - Hafnia alvei
KEGG pathway hav03010
Organism: Hafnia alvei (Prokaryotes > Bacteria > Enterobacteria > Hafnia)
Derived from the reference map by orthology, which does not show that the pathway is active here.
Only part of this genome's gene assignments is listed here.
Class: Genetic Information Processing > Translation

## Genes
AT03_02330: 16S ribosomal RNA [K01977]
rplJ (AT03_02235): large subunit ribosomal protein L10 [K02864]
AT03_18860: 50S ribosomal protein L13 [K02871]
AT03_20260: 50S ribosomal protein L16 [K02878]
rplQ (AT03_20165): large subunit ribosomal protein L17 [K02879]
rplT (AT03_10580): large subunit ribosomal protein L20 [K02887]
rplU (AT03_03400): large subunit ribosomal protein L21 [K02888]
rplW (AT03_20285): large subunit ribosomal protein L23 [K02892]
rplX (AT03_20240): large subunit ribosomal protein L24 [K02895]
AT03_14170: 50S ribosomal protein L25 [K02897]
rpmA (AT03_03405): large subunit ribosomal protein L27 [K02899]
rpmB (AT03_01195): large subunit ribosomal protein L28 [K02902]
rpmD (AT03_20205): large subunit ribosomal protein L30 [K02907]
rpmF (AT03_12975): large subunit ribosomal protein L32 [K02911]
rpmG (AT03_01200): large subunit ribosomal protein L33 [K02913]
rpmH (AT03_00715): large subunit ribosomal protein L34 [K02914]
AT03_20190: 50S ribosomal protein L36 [K02919]
rplD (AT03_20290): large subunit ribosomal protein L4 [K02926]
AT03_20235: 50S ribosomal protein L5 [K02931]
rplL (AT03_02240): large subunit ribosomal protein L7/L12 [K02935]
rplI (AT03_03275): large subunit ribosomal protein L9 [K02939]
rpsA (AT03_08295): small subunit ribosomal protein S1 [K02945]
rpsJ (AT03_20300): small subunit ribosomal protein S10 [K02946]
rpsN (AT03_20230): small subunit ribosomal protein S14 [K02954]
rpsP (AT03_04905): small subunit ribosomal protein S16 [K02959]
rpsR (AT03_03270): small subunit ribosomal protein S18 [K02963]
AT03_20275: 30S ribosomal protein S19 [K02965]
rpsT (AT03_18475): small subunit ribosomal protein S20 [K02968]
rpsU (AT03_03920): small subunit ribosomal protein S21 [K02970]
AT03_20175: 30S ribosomal protein S4 [K02986]
rpsF (AT03_03260): small subunit ribosomal protein S6 [K02990]
